# Phytohormone action > abscisic acid > perception and signalling > receptor activities > regulatory phosphatase positive regulator (EAR1)

Organism: Erigeron canadensis
Source: MapMan bin assignment (PLAZA 5.0)

Genes assigned to this bin (1):
- ECA238G3180

Identifier: 11.1.2.1.3
Parent bin: Phytohormone action > abscisic acid > perception and signalling > receptor activities
